FAD biosynthesis in Martelella alba

Class: Cofactor biosynthesis. Proteins placed by automatic annotation (unreviewed entries).

Sub-pathway: FAD from FMN
Step 1 of 1: FAD synthase (EC 2.7.7.2); riboflavin kinase (EC 2.7.1.26). Genes: FJU08_11180 (A0A506UCY3)
  FMN + ATP + H(+) = FAD + diphosphate [RHEA:17237]
  riboflavin + ATP = FMN + ADP + H(+) [RHEA:14357]
